L-tryptophan degradation via kynurenine pathway in Dictyostelium discoideum

Class: Amino-acid degradation. Proteins placed by automatic annotation (unreviewed entries).

Sub-pathway: L-kynurenine from L-tryptophan
Step 2 of 2: arylformamidase (EC 3.5.1.9). Genes: DDB_G0283413 (Q54R44)
  N-formyl-L-kynurenine + H2O = L-kynurenine + formate + H(+) [RHEA:13009]
